One subsystem of EMBL GEMs Ehrlichia minasensis UFMG EV, a genome-scale metabolic model of Ehrlichia minasensis UFMG EV: 96 reactions and 9 genes.
The model file names no subsystems; reactions are grouped by the subsystem or pathway that their identifiers have in BiGG, VMH, KEGG or MetaCyc, so a group may be only a fragment of its pathway.

1. 2-acyl-glycerophospho-ethanolamine acyltransferase (n-C12:0)
   2-Acyl-sn-glycero-3-phosphoethanolamine (n-C12:0) + ATP + Dodecanoate (n-C12:0) -> AMP + Phosphatidylethanolamine (didodecanoyl, n-C12:0) + Diphosphate  (cytosol)

2. 2-acyl-glycerophospho-ethanolamine acyltransferase (n-C14:1)
   2-Acyl-sn-glycero-3-phosphoethanolamine (n-C14:1) + ATP + Tetradecenoate (n-C14:1) -> AMP + Phosphatidylethanolamine (ditetradec-7-enoyl, n-C14:1) + Diphosphate  (cytosol)

3. 2-acyl-glycerophospho-ethanolamine acyltransferase (n-C18:1)
   2-Acyl-sn-glycero-3-phosphoethanolamine (n-C18:1) + ATP + Octadecenoate (n-C18:1) -> AMP + Phosphatidylethanolamine (dioctadec-11-enoyl, n-C18:1) + Diphosphate  (cytosol)

4. 2-acyl-glycerophospho-glycerol acyltransferase (n-C14:1)
   2-Acyl-sn-glycero-3-phosphoglycerol (n-C14:1) + ATP + Tetradecenoate (n-C14:1) -> AMP + Phosphatidylglycerol (ditetradec-7-enoyl, n-C14:1) + Diphosphate  (cytosol)

5. Acyl-(acyl carrier protein):phosphate acyltransferase (C12:0)
   Dodecanoyl-ACP (n-C12:0ACP) + H+ + Phosphate -> Acyl carrier protein + Dodecanoly-phosphate (n-C12:0)  (cytosol)
   Genes: WP_045170786.1 and WP_082020013.1

6. Acyl-phosphate:glycerol-3-phosphate acyltransferase (C12:0)
   Dodecanoly-phosphate (n-C12:0) + Glycerol 3-phosphate -> 1-dodecanoyl-sn-glycerol 3-phosphate + H+ + Phosphate  (cytosol)
   Genes: WP_045171213.1

7. 1-tetradecanoyl-sn-glycerol 3-phosphate O-acyltransferase (n-C12:0), EC 2.3.1.51
   1-dodecanoyl-sn-glycerol 3-phosphate + Dodecanoyl-ACP (n-C12:0ACP) -> Acyl carrier protein + 1,2-didodecanoyl-sn-glycerol 3-phosphate  (cytosol)

8. CDP-diacylglycerol synthetase (n-C12:0), EC 2.7.7.41
   CTP + H+ + 1,2-didodecanoyl-sn-glycerol 3-phosphate -> CDP-1,2-didodecanoylglycerol + Diphosphate  (cytosol)
   Genes: WP_045170952.1

9. Phosphatidylglycerol synthase (n-C12:0), EC 2.7.8.5
   CDP-1,2-didodecanoylglycerol + Glycerol 3-phosphate -> CMP + H+ + Phosphatidylglycerophosphate (didodecanoyl, n-C12:0)  (cytosol)
   Genes: WP_045170701.1

10. Phosphatidylglycerol phosphate phosphatase (n-C14:0), EC 3.1.3.27
   H2O + Phosphatidylglycerophosphate (didodecanoyl, n-C12:0) -> Phosphatidylglycerol (didodecanoyl, n-C12:0) + Phosphate  (cytosol)
   Genes: WP_045170850.1

11. Acyl-(acyl carrier protein):phosphate acyltransferase (C14:0)
   H+ + Myristoyl-ACP (n-C14:0ACP) + Phosphate -> Acyl carrier protein + Tetradecanoyl-phosphate (n-C14:0)  (cytosol)
   Genes: WP_045170786.1 and WP_082020013.1

12. Acyl-phosphate:glycerol-3-phosphate acyltransferase (C14:0)
   Glycerol 3-phosphate + Tetradecanoyl-phosphate (n-C14:0) -> 1-tetradecanoyl-sn-glycerol 3-phosphate + H+ + Phosphate  (cytosol)
   Genes: WP_045171213.1

13. 1-tetradecanoyl-sn-glycerol 3-phosphate O-acyltransferase (n-C14:0), EC 2.3.1.51
   1-tetradecanoyl-sn-glycerol 3-phosphate + Myristoyl-ACP (n-C14:0ACP) -> Acyl carrier protein + 1,2-ditetradecanoyl-sn-glycerol 3-phosphate  (cytosol)

14. CDP-diacylglycerol synthetase (n-C14:0), EC 2.7.7.41
   CTP + H+ + 1,2-ditetradecanoyl-sn-glycerol 3-phosphate -> CDP-1,2-ditetradecanoylglycerol + Diphosphate  (cytosol)
   Genes: WP_045170952.1

15. Phosphatidylserine syntase (n-C14:0)
   CDP-1,2-ditetradecanoylglycerol + L-Serine -> CMP + H+ + Phosphatidylserine (ditetradecanoyl, n-C14:0)  (cytosol)

16. Phosphatidylserine decarboxylase (n-C14:0)
   H+ + Phosphatidylserine (ditetradecanoyl, n-C14:0) -> CO2 + Phosphatidylethanolamine (ditetradecanoyl, n-C14:0)  (cytosol)
   Genes: WP_045170651.1

17. Acyl-(acyl carrier protein):phosphate acyltransferase (C14:1)
   H+ + Phosphate + Cis-tetradec-7-enoyl-[acyl-carrier protein] (n-C14:1) -> Acyl carrier protein + Tetradecanoyl-phosphate (n-C14:1)  (cytosol)
   Genes: WP_045170786.1 and WP_082020013.1

18. Acyl-phosphate:glycerol-3-phosphate acyltransferase (C14:1)
   Glycerol 3-phosphate + Tetradecanoyl-phosphate (n-C14:1) -> 1-tetradec-7-enoyl-sn-glycerol 3-phosphate + H+ + Phosphate  (cytosol)
   Genes: WP_045171213.1

19. 1-tetradec-7-enoyl-sn-glycerol 3-phosphate O-acyltransferase (n-C14:1), EC 2.3.1.51
   1-tetradec-7-enoyl-sn-glycerol 3-phosphate + Cis-tetradec-7-enoyl-[acyl-carrier protein] (n-C14:1) -> Acyl carrier protein + 1,2-ditetradec-7-enoyl-sn-glycerol 3-phosphate  (cytosol)

20. CDP-diacylglycerol synthetase (n-C14:1), EC 2.7.7.41
   CTP + H+ + 1,2-ditetradec-7-enoyl-sn-glycerol 3-phosphate -> CDP-1,2-ditetradec-7-enoylglycerol + Diphosphate  (cytosol)
   Genes: WP_045170952.1

21. Phosphatidylglycerol synthase (n-C14:1)
   CDP-1,2-ditetradec-7-enoylglycerol + Glycerol 3-phosphate -> CMP + H+ + Phosphatidylglycerophosphate (ditetradec-7-enoyl, n-C14:1)  (cytosol)
   Genes: WP_045170701.1

22. Acyl-(acyl carrier protein):phosphate acyltransferase (C16:0)
   H+ + Palmitoyl-ACP (n-C16:0ACP) + Phosphate -> Acyl carrier protein + Hexadecanoyl-phosphate (n-C16:0)  (cytosol)
   Genes: WP_045170786.1 and WP_082020013.1

23. Acyl-phosphate:glycerol-3-phosphate acyltransferase (C16:0)
   Glycerol 3-phosphate + Hexadecanoyl-phosphate (n-C16:0) -> 1-hexadecanoyl-sn-glycerol 3-phosphate + H+ + Phosphate  (cytosol)
   Genes: WP_045171213.1

24. 1-hexadecanoyl-sn-glycerol 3-phosphate O-acyltransferase (n-C16:0), EC 2.3.1.51
   1-hexadecanoyl-sn-glycerol 3-phosphate + Palmitoyl-ACP (n-C16:0ACP) -> Acyl carrier protein + 1,2-dihexadecanoyl-sn-glycerol 3-phosphate  (cytosol)
   Genes: WP_045171141.1

25. CDP-diacylglycerol synthetase (n-C16:0), EC 2.7.7.41
   CTP + H+ + 1,2-dihexadecanoyl-sn-glycerol 3-phosphate -> CDP-1,2-dihexadecanoylglycerol + Diphosphate  (cytosol)
   Genes: WP_045170952.1

26. Phosphatidylglycerol synthase (n-C16:0), EC 2.7.8.5
   CDP-1,2-dihexadecanoylglycerol + Glycerol 3-phosphate -> CMP + H+ + Phosphatidylglycerophosphate (dihexadecanoyl, n-C16:0)  (cytosol)
   Genes: WP_045170701.1

27. Phosphatidylglycerol phosphate phosphatase (n-C16:0), EC 3.1.3.27
   H2O + Phosphatidylglycerophosphate (dihexadecanoyl, n-C16:0) -> Phosphatidylglycerol (dihexadecanoyl, n-C16:0) + Phosphate  (cytosol)
   Genes: WP_045170850.1

28. Phosphatidylserine syntase (n-C16:0), EC 2.7.8.8
   CDP-1,2-dihexadecanoylglycerol + L-Serine -> CMP + H+ + Phosphatidylserine (dihexadecanoyl, n-C16:0)  (cytosol)
   Genes: WP_045170650.1

29. Phosphatidylserine decarboxylase (n-C16:0), EC 4.1.1.65
   H+ + Phosphatidylserine (dihexadecanoyl, n-C16:0) -> CO2 + Phosphatidylethanolamine (dihexadecanoyl, n-C16:0)  (cytosol)
   Genes: WP_045170651.1

30. Acyl-(acyl carrier protein):phosphate acyltransferase (C16:1)
   H+ + Cis-hexadec-9-enoyl-[acyl-carrier protein] (n-C16:1) + Phosphate -> Acyl carrier protein + Hexadecanoyl-phosphate (n-C16:1)  (cytosol)
   Genes: WP_045170786.1 and WP_082020013.1

31. Acyl-phosphate:glycerol-3-phosphate acyltransferase (C16:1)
   Glycerol 3-phosphate + Hexadecanoyl-phosphate (n-C16:1) -> 1-hexadec-9-enoyl-sn-glycerol 3-phosphate + H+ + Phosphate  (cytosol)
   Genes: WP_045171213.1

32. 1-hexadec-7-enoyl-sn-glycerol 3-phosphate O-acyltransferase (n-C16:1), EC 2.3.1.51
   1-hexadec-9-enoyl-sn-glycerol 3-phosphate + Cis-hexadec-9-enoyl-[acyl-carrier protein] (n-C16:1) -> Acyl carrier protein + 1,2-dihexadec-9-enoyl-sn-glycerol 3-phosphate  (cytosol)

33. CDP-diacylglycerol synthetase (n-C16:1), EC 2.7.7.41
   CTP + H+ + 1,2-dihexadec-9-enoyl-sn-glycerol 3-phosphate -> CDP-1,2-dihexadec-9-enoylglycerol + Diphosphate  (cytosol)
   Genes: WP_045170952.1

34. Phosphatidylglycerol synthase (n-C16:1), EC 2.7.8.5
   CDP-1,2-dihexadec-9-enoylglycerol + Glycerol 3-phosphate -> CMP + H+ + Phosphatidylglycerophosphate (dihexadec-9-enoyl, n-C16:1)  (cytosol)
   Genes: WP_045170701.1

35. Phosphatidylglycerol phosphate phosphatase (n-C16:1), EC 3.1.3.27
   H2O + Phosphatidylglycerophosphate (dihexadec-9-enoyl, n-C16:1) -> Phosphatidylglycerol (dihexadec-9-enoyl, n-C16:1) + Phosphate  (cytosol)
   Genes: WP_045170850.1

36. Acyl-(acyl carrier protein):phosphate acyltransferase (C18:0)
   H+ + Octadecanoyl-ACP (n-C18:0ACP) + Phosphate -> Acyl carrier protein + Octadecanoyl-phosphate (n-C18:0)  (cytosol)
   Genes: WP_045170786.1 and WP_082020013.1

37. Acyl-phosphate:glycerol-3-phosphate acyltransferase (C18:0)
   Glycerol 3-phosphate + Octadecanoyl-phosphate (n-C18:0) -> 1-octadecanoyl-sn-glycerol 3-phosphate + H+ + Phosphate  (cytosol)
   Genes: WP_045171213.1

38. 1-octadecanoyl-sn-glycerol 3-phosphate O-acyltransferase (n-C18:0), EC 2.3.1.51
   1-octadecanoyl-sn-glycerol 3-phosphate + Octadecanoyl-ACP (n-C18:0ACP) -> Acyl carrier protein + 1,2-dioctadecanoyl-sn-glycerol 3-phosphate  (cytosol)

39. CDP-diacylglycerol synthetase (n-C18:0), EC 2.7.7.41
   CTP + H+ + 1,2-dioctadecanoyl-sn-glycerol 3-phosphate -> CDP-1,2-dioctadecanoylglycerol + Diphosphate  (cytosol)
   Genes: WP_045170952.1

40. Phosphatidylglycerol synthase (n-C18:0), EC 2.7.8.5
   CDP-1,2-dioctadecanoylglycerol + Glycerol 3-phosphate -> CMP + H+ + Phosphatidylglycerophosphate (dioctadecanoyl, n-C18:0)  (cytosol)
   Genes: WP_045170701.1

41. Phosphatidylglycerol phosphate phosphatase (n-C18:0), EC 3.1.3.27
   H2O + Phosphatidylglycerophosphate (dioctadecanoyl, n-C18:0) -> Phosphatidylglycerol (dioctadecanoyl, n-C18:0) + Phosphate  (cytosol)
   Genes: WP_045170850.1

42. Phosphatidylserine syntase (n-C18:0), EC 2.7.8.8
   CDP-1,2-dioctadecanoylglycerol + L-Serine -> CMP + H+ + Phosphatidylserine (dioctadecanoyl, n-C18:0)  (cytosol)
   Genes: WP_045170650.1

43. Phosphatidylserine decarboxylase (n-C18:0), EC 4.1.1.65
   H+ + Phosphatidylserine (dioctadecanoyl, n-C18:0) -> CO2 + Phosphatidylethanolamine (dioctadecanoyl, n-C18:0)  (cytosol)
   Genes: WP_045170651.1

44. Acyl-(acyl carrier protein):phosphate acyltransferase (C18:1)
   H+ + Cis-octadec-11-enoyl-[acyl-carrier protein] (n-C18:1) + Phosphate -> Acyl carrier protein + Octadecanoyl-phosphate (n-C18:1)  (cytosol)
   Genes: WP_045170786.1 and WP_082020013.1

45. Acyl-phosphate:glycerol-3-phosphate acyltransferase (C18:1)
   Glycerol 3-phosphate + Octadecanoyl-phosphate (n-C18:1) -> 1-octadec-11-enoyl-sn-glycerol 3-phosphate + H+ + Phosphate  (cytosol)
   Genes: WP_045171213.1

46. 1-octadec-7-enoyl-sn-glycerol 3-phosphate O-acyltransferase (n-C18:1), EC 2.3.1.51
   1-octadec-11-enoyl-sn-glycerol 3-phosphate + Cis-octadec-11-enoyl-[acyl-carrier protein] (n-C18:1) -> Acyl carrier protein + 1,2-dioctadec-11-enoyl-sn-glycerol 3-phosphate  (cytosol)

47. CDP-diacylglycerol synthetase (n-C18:1), EC 2.7.7.41
   CTP + H+ + 1,2-dioctadec-11-enoyl-sn-glycerol 3-phosphate -> CDP-1,2-dioctadec-11-enoylglycerol + Diphosphate  (cytosol)
   Genes: WP_045170952.1

48. Phosphatidylglycerol synthase (n-C18:1), EC 2.7.8.5
   CDP-1,2-dioctadec-11-enoylglycerol + Glycerol 3-phosphate -> CMP + H+ + Phosphatidylglycerophosphate (dioctadec-11-enoyl, n-C18:1)  (cytosol)
   Genes: WP_045170701.1

49. Phosphatidylglycerol phosphate phosphatase (n-C18:1), EC 3.1.3.27
   H2O + Phosphatidylglycerophosphate (dioctadec-11-enoyl, n-C18:1) -> Phosphatidylglycerol (dioctadec-11-enoyl, n-C18:1) + Phosphate  (cytosol)
   Genes: WP_045170850.1

50. Diacylglycerol kinase (n-C12:0)
   1,2-Diacyl-sn-glycerol (didodecanoyl, n-C12:0) + ATP -> ADP + H+ + 1,2-didodecanoyl-sn-glycerol 3-phosphate  (cytosol)

51. Diacylglycerol kinase (n-C18:0)
   1,2-Diacyl-sn-glycerol (dioctadecanoyl, n-C18:0) + ATP -> ADP + H+ + 1,2-dioctadecanoyl-sn-glycerol 3-phosphate  (cytosol)

52. Lysophospholipase L2 (2-acylglycerophosphotidate, n-C14:0), EC 3.1.1.5
   2-tetradecanoyl-sn-glycerol 3-phosphate + H2O -> Glycerol 3-phosphate + 2 H+ + Tetradecanoate (n-C14:0)  (cytosol)

53. Glycerol-3-phosphate acyltransferase (C12:0), EC 2.3.1.15
   Dodecanoyl-ACP (n-C12:0ACP) + Glycerol 3-phosphate -> 1-dodecanoyl-sn-glycerol 3-phosphate + Acyl carrier protein  (cytosol)
   Genes: WP_082020013.1

54. Glycerol-3-phosphate acyltransferase (C14:0), EC 2.3.1.15
   Glycerol 3-phosphate + Myristoyl-ACP (n-C14:0ACP) -> 1-tetradecanoyl-sn-glycerol 3-phosphate + Acyl carrier protein  (cytosol)
   Genes: WP_082020013.1

55. Glycerol-3-phosphate acyltransferase (C16:0), EC 2.3.1.15
   Glycerol 3-phosphate + Palmitoyl-ACP (n-C16:0ACP) -> 1-hexadecanoyl-sn-glycerol 3-phosphate + Acyl carrier protein  (cytosol)
   Genes: WP_082020013.1

56. Glycerol-3-phosphate acyltransferase (C16:1), EC 2.3.1.15
   Glycerol 3-phosphate + Cis-hexadec-9-enoyl-[acyl-carrier protein] (n-C16:1) -> 1-hexadec-9-enoyl-sn-glycerol 3-phosphate + Acyl carrier protein  (cytosol)
   Genes: WP_082020013.1

57. Glycerol-3-phosphate acyltransferase (C18:0), EC 2.3.1.15
   Glycerol 3-phosphate + Octadecanoyl-ACP (n-C18:0ACP) -> 1-octadecanoyl-sn-glycerol 3-phosphate + Acyl carrier protein  (cytosol)
   Genes: WP_082020013.1

58. Glycerol-3-phosphate acyltransferase (C18:1), EC 2.3.1.15
   Glycerol 3-phosphate + Cis-octadec-11-enoyl-[acyl-carrier protein] (n-C18:1) -> 1-octadec-11-enoyl-sn-glycerol 3-phosphate + Acyl carrier protein  (cytosol)
   Genes: WP_082020013.1

59. Lysophospholipase L2 (2-acylglycerophosphotidate, n-C18:0), EC 3.1.1.5
   2-octadecanoyl-sn-glycerol 3-phosphate + H2O -> Glycerol 3-phosphate + 2 H+ + Octadecanoate (n-C18:0)  (cytosol)

60. Lysophospholipase L2 (2-acylglycerophosphoglycerol, n-C16:1)
   2-Acyl-sn-glycero-3-phosphoglycerol (n-C16:1) + H2O -> Glycerophosphoglycerol + H+ + Hexadecenoate (n-C16:1)  (cytosol)

61. Glycerophosphodiester phosphodiesterase (Glycerophosphoglycerol), EC 3.1.4.46
   Glycerophosphoglycerol + H2O -> Glycerol + Glycerol 3-phosphate + H+  (cytosol)

62. 2-acyl-glycerophospho-glycerol acyltransferase (n-C16:1)
   2-Acyl-sn-glycero-3-phosphoglycerol (n-C16:1) + ATP + Hexadecenoate (n-C16:1) -> AMP + Phosphatidylglycerol (dihexadec-9-enoyl, n-C16:1) + Diphosphate  (cytosol)

63. Phosphatidylglycerol phosphate phosphatase (periplasm, n-C14:0), EC 3.1.3.27
   H2O + Phosphatidylglycerophosphate (didodecanoyl, n-C12:0) -> Phosphatidylglycerol (didodecanoyl, n-C12:0) + Phosphate  (periplasm)
   Genes: WP_045170850.1

64. Cardiolipin synthase (periplasmic, n-C12:0)
   2 Phosphatidylglycerol (didodecanoyl, n-C12:0) <-> Cardiolipin (tetradodecanoyl, n-C12:0) + Glycerol  (periplasm)

65. Cardiolipin hydrolase (periplasm, n-C12:0)
   Cardiolipin (tetradodecanoyl, n-C12:0) + H2O -> H+ + 1,2-didodecanoyl-sn-glycerol 3-phosphate + Phosphatidylglycerol (didodecanoyl, n-C12:0)  (periplasm)

66. Phosphatidate phosphatase (periplasmic, n-C12:0)
   H2O + 1,2-didodecanoyl-sn-glycerol 3-phosphate -> 1,2-Diacyl-sn-glycerol (didodecanoyl, n-C12:0) + Phosphate  (periplasm)

67. Phospholipase A2 (phosphatidate, n-C12:0) (periplasm), EC 3.1.1.4
   H2O + 1,2-didodecanoyl-sn-glycerol 3-phosphate -> 1-dodecanoyl-sn-glycerol 3-phosphate + Dodecanoate (n-C12:0) + H+  (periplasm)

68. Lysophospholipase L1 (2-acylglycerophosphotidate, n-C12:0) (periplasm), EC 3.1.1.5
   1-dodecanoyl-sn-glycerol 3-phosphate + H2O -> Dodecanoate (n-C12:0) + Glycerol 3-phosphate + H+  (periplasm)

69. Cardiolipin synthase (periplasmic, n-C18:0)
   2 Phosphatidylglycerol (dioctadecanoyl, n-C18:0) <-> Cardiolipin (tetraoctadecanoyl, n-C18:0) + Glycerol  (periplasm)

70. Cardiolipin hydrolase (periplasm, n-C18:0)
   Cardiolipin (tetraoctadecanoyl, n-C18:0) + H2O -> H+ + 1,2-dioctadecanoyl-sn-glycerol 3-phosphate + Phosphatidylglycerol (dioctadecanoyl, n-C18:0)  (periplasm)

71. Phosphatidate phosphatase (periplasmic, n-C18:0)
   H2O + 1,2-dioctadecanoyl-sn-glycerol 3-phosphate -> 1,2-Diacyl-sn-glycerol (dioctadecanoyl, n-C18:0) + Phosphate  (periplasm)

72. Phospholipase A1 (phosphatidate, n-C18:0) (periplasm), EC 3.1.1.32
   H2O + 1,2-dioctadecanoyl-sn-glycerol 3-phosphate -> 2-octadecanoyl-sn-glycerol 3-phosphate + Octadecanoate (n-C18:0)  (periplasm)

73. Phosphatidylglycerol phosphate phosphatase (periplasm, n-C14:1)
   H2O + Phosphatidylglycerophosphate (ditetradec-7-enoyl, n-C14:1) -> Phosphatidylglycerol (ditetradec-7-enoyl, n-C14:1) + Phosphate  (periplasm)

74. Phospholipase A1 (phosphatidylglycerol, n-C14:1) (periplasm)
   H2O + Phosphatidylglycerol (ditetradec-7-enoyl, n-C14:1) -> 2-Acyl-sn-glycero-3-phosphoglycerol (n-C14:1) + H+ + Tetradecenoate (n-C14:1)  (periplasm)

75. Phospholipase A2 (phosphatidylglycerol, n-C14:1) (periplasm)
   H2O + Phosphatidylglycerol (ditetradec-7-enoyl, n-C14:1) -> 1-Acyl-sn-glycero-3-phosphoglycerol (n-C14:1) + H+ + Tetradecenoate (n-C14:1)  (periplasm)

76. Lysophospholipase L1 (2-acylglycerophosphoglycerol, n-C14:1) (periplasm)
   1-Acyl-sn-glycero-3-phosphoglycerol (n-C14:1) + H2O -> Glycerophosphoglycerol + H+ + Tetradecenoate (n-C14:1)  (periplasm)

77. Phosphatidylglycerol phosphate phosphatase (periplasm, n-C16:0), EC 3.1.3.27
   H2O + Phosphatidylglycerophosphate (dihexadecanoyl, n-C16:0) -> Phosphatidylglycerol (dihexadecanoyl, n-C16:0) + Phosphate  (periplasm)
   Genes: WP_045170850.1

78. Phospholipase A2 (phosphatidylglycerol, n-C16:0) (periplasm)
   H2O + Phosphatidylglycerol (dihexadecanoyl, n-C16:0) -> 1-Acyl-sn-glycero-3-phosphoglycerol (n-C16:0) + H+ + Hexadecanoate (n-C16:0)  (periplasm)

79. Lysophospholipase L1 (2-acylglycerophosphoglycerol, n-C16:0) (periplasm)
   1-Acyl-sn-glycero-3-phosphoglycerol (n-C16:0) + H2O -> Glycerophosphoglycerol + H+ + Hexadecanoate (n-C16:0)  (periplasm)

80. Phosphatidylglycerol phosphate phosphatase (periplasm, n-C16:1), EC 3.1.3.27
   H2O + Phosphatidylglycerophosphate (dihexadec-9-enoyl, n-C16:1) -> Phosphatidylglycerol (dihexadec-9-enoyl, n-C16:1) + Phosphate  (periplasm)
   Genes: WP_045170850.1

81. Phospholipase A1 (phosphatidylglycerol, n-C16:1) (periplasm)
   H2O + Phosphatidylglycerol (dihexadec-9-enoyl, n-C16:1) -> 2-Acyl-sn-glycero-3-phosphoglycerol (n-C16:1) + H+ + Hexadecenoate (n-C16:1)  (periplasm)

82. Phosphatidylglycerol phosphate phosphatase (periplasm, n-C18:0), EC 3.1.3.27
   H2O + Phosphatidylglycerophosphate (dioctadecanoyl, n-C18:0) -> Phosphatidylglycerol (dioctadecanoyl, n-C18:0) + Phosphate  (periplasm)
   Genes: WP_045170850.1

83. Phospholipase A1 (phosphatidate, n-C14:0) (periplasm), EC 3.1.1.32
   H2O + 1,2-ditetradecanoyl-sn-glycerol 3-phosphate -> 2-tetradecanoyl-sn-glycerol 3-phosphate + Tetradecanoate (n-C14:0)  (periplasm)

84. Phospholipase A1 (phosphatidylethanolamine, n-C12:0) (periplasm)
   H2O + Phosphatidylethanolamine (didodecanoyl, n-C12:0) -> 2-Acyl-sn-glycero-3-phosphoethanolamine (n-C12:0) + Dodecanoate (n-C12:0) + H+  (periplasm)

85. Phospholipase A1 (phosphatidylethanolamine, n-C14:1) (periplasm)
   H2O + Phosphatidylethanolamine (ditetradec-7-enoyl, n-C14:1) -> 2-Acyl-sn-glycero-3-phosphoethanolamine (n-C14:1) + H+ + Tetradecenoate (n-C14:1)  (periplasm)

86. Phospholipase A1 (phosphatidylethanolamine, n-C18:1) (periplasm)
   H2O + Phosphatidylethanolamine (dioctadec-11-enoyl, n-C18:1) -> 2-Acyl-sn-glycero-3-phosphoethanolamine (n-C18:1) + H+ + Octadecenoate (n-C18:1)  (periplasm)

87. Phospholipase A2 (phosphatidate, n-C18:1) (periplasm)
   H2O + 1,2-dioctadec-11-enoyl-sn-glycerol 3-phosphate -> 1-octadec-11-enoyl-sn-glycerol 3-phosphate + H+ + Octadecenoate (n-C18:1)  (periplasm)

88. Lysophospholipase L1 (2-acylglycerophosphotidate, n-C18:1) (periplasm)
   1-octadec-11-enoyl-sn-glycerol 3-phosphate + H2O -> Glycerol 3-phosphate + H+ + Octadecenoate (n-C18:1)  (periplasm)

89. Phospholipase A2 (phosphatidylethanolamine, n-C14:0) (periplasm)
   H2O + Phosphatidylethanolamine (ditetradecanoyl, n-C14:0) -> 1-Acyl-sn-glycero-3-phosphoethanolamine (n-C14:0) + H+ + Tetradecanoate (n-C14:0)  (periplasm)

90. Lysophospholipase L1 (2-acylglycerophosphoethanolamine, n-C14:0) (periplasm)
   1-Acyl-sn-glycero-3-phosphoethanolamine (n-C14:0) + H2O -> Sn-Glycero-3-phosphoethanolamine + H+ + Tetradecanoate (n-C14:0)  (periplasm)

91. Phospholipase A2 (phosphatidylethanolamine, n-C16:0) (periplasm)
   H2O + Phosphatidylethanolamine (dihexadecanoyl, n-C16:0) -> 1-Acyl-sn-glycero-3-phosphoethanolamine (n-C16:0) + H+ + Hexadecanoate (n-C16:0)  (periplasm)

92. Lysophospholipase L1 (2-acylglycerophosphoethanolamine, n-C16:0) (periplasm)
   1-Acyl-sn-glycero-3-phosphoethanolamine (n-C16:0) + H2O -> Sn-Glycero-3-phosphoethanolamine + H+ + Hexadecanoate (n-C16:0)  (periplasm)

93. Phospholipase A2 (phosphatidylethanolamine, n-C18:0) (periplasm)
   H2O + Phosphatidylethanolamine (dioctadecanoyl, n-C18:0) -> 1-Acyl-sn-glycero-3-phosphoethanolamine (n-C18:0) + H+ + Octadecanoate (n-C18:0)  (periplasm)

94. Lysophospholipase L1 (2-acylglycerophosphoethanolamine, n-C18:0) (periplasm)
   1-Acyl-sn-glycero-3-phosphoethanolamine (n-C18:0) + H2O -> Sn-Glycero-3-phosphoethanolamine + H+ + Octadecanoate (n-C18:0)  (periplasm)

95. Phospholipase A2 (phosphatidylglycerol, n-C18:1) (periplasm)
   H2O + Phosphatidylglycerol (dioctadec-11-enoyl, n-C18:1) -> 1-Acyl-sn-glycero-3-phosphoglycerol (n-C18:1) + H+ + Octadecenoate (n-C18:1)  (periplasm)

96. Lysophospholipase L1 (2-acylglycerophosphoglycerol, n-C18:1) (periplasm)
   1-Acyl-sn-glycero-3-phosphoglycerol (n-C18:1) + H2O -> Glycerophosphoglycerol + H+ + Octadecenoate (n-C18:1)  (periplasm)

Subsystem: Glycerophospholipid metabolism